Integration of energy metabolism

Organism: Gallus gallus
Source: Reactome R-GGA-163685; GO: regulation of generation of precursor metabolites and energy (GO:0043467)

Inferred computationally, by protein orthology, from the curated human pathway; names of forms and residue numbers follow that pathway's proteins.

References, PMID: 12721358, 12626323, 15509864, 12684532

Parent pathway: Metabolism
Contains the pathways:
- AMPK inhibits chREBP transcriptional activation activity
- Glucagon signaling in metabolic regulation
- Insulin effects increased synthesis of Xylulose-5-Phosphate
- Regulation of insulin secretion

Genes (sub-pathways included) (42): ABCC8, ACSL3, ACSL4, ADIPOQ, ADIPOR1, ADRA2A, ADRA2C, CACNA1C, CACNA1D, CACNA1E, CACNA2D2, CACNB2, CD36, GCG, GCGR, GNA11, GNA14, ITPR1, ITPR2, ITPR3, KCNB1, KCNC2, KCNG2, KCNJ11, KCNS3, LOC107050029, PLCB1, PLCB2, PRKACB, PRKAR1A, PRKAR1B, PRKAR2A, PRKAR2B, RAP1A, RAPGEF3, RAPGEF4, RCJMB04_23b22, RCJMB04_2a16, SLC2A1, SLC2A2, TALDO1, TKT